Glyoxylate and dicarboxylate metabolism - Coturnix japonica (Japanese quail)
KEGG pathway cjo00630
Organism: Coturnix japonica (Japanese quail) (Eukaryotes > Animals > Birds > Galliformes)
The steps and any description are KEGG's general ones. This genome's genes are matched to them by orthology.
Class: Metabolism > Carbohydrate metabolism

Propanoyl-CoA metabolism, propanoyl-CoA => succinyl-CoA (module M00741, complete in this genome):
Step 1: Propanoyl-CoA => (S)-Methylmalonyl-CoA. ATP + Propanoyl-CoA + HCO3- <=> ADP + Orthophosphate + (S)-Methylmalonyl-CoA (R01859, EC 6.4.1.3). Catalysed by propionyl-CoA carboxylase alpha subunit: PCCA (107307977); propionyl-CoA carboxylase beta subunit: PCCB (107317853).
Step 2: (S)-Methylmalonyl-CoA => (R)-Methylmalonyl-CoA. (R)-Methylmalonyl-CoA <=> (S)-Methylmalonyl-CoA (R02765, EC 5.1.99.1). Catalysed by methylmalonyl-CoA/ethylmalonyl-CoA epimerase: MCEE (107318559).
Step 3: (R)-Methylmalonyl-CoA <=> Succinyl-CoA (R00833, EC 5.4.99.2). Catalysed by methylmalonyl-CoA mutase: MMUT (107312447).

Photorespiration (module M00532, partly present):
Step 1: D-Ribulose 1,5-bisphosphate => 2-Phosphoglycolate + 3-Phospho-D-glycerate. Reaction R03140. No gene is listed for this step.
Step 2: 2-Phosphoglycolate => Glycolate. 2-Phosphoglycolate + H2O <=> Glycolate + Orthophosphate (R01334, EC 3.1.3.18). Catalysed by phosphoglycolate phosphatase: PGP (107320724).
Step 3: Glycolate + Oxygen <=> Glyoxylate + Hydrogen peroxide (R00475, EC 1.1.3.15). Catalysed by (S)-2-hydroxy-acid oxidase: HAO2 (107319376), HAO1 (107310954).
Step 4: Hydrogen peroxide => Oxygen. 2 Hydrogen peroxide <=> Oxygen + 2 H2O (R00009, EC 1.11.1.6). Catalysed by catalase: CAT (107314403).
Step 5: From the product of step 3: Glyoxylate + L-Glutamate => 2-Oxoglutarate + Glycine. Glycine + 2-Oxoglutarate <=> Glyoxylate + L-Glutamate (R00372, EC 2.6.1.44). Catalysed by alanine-glyoxylate transaminase / serine-glyoxylate transaminase / serine-pyruvate transaminase: AGXT (107318004).
Alternative to step 5: Glyoxylate => Glycine. L-Alanine + Glyoxylate <=> Pyruvate + Glycine (R00369, EC 2.6.1.44). Catalysed by alanine-glyoxylate transaminase / serine-glyoxylate transaminase / serine-pyruvate transaminase: AGXT.
Step 6: Glycine => L-Serine. 5,10-Methylenetetrahydrofolate + Glycine + H2O <=> Tetrahydrofolate + L-Serine (R00945, EC 2.1.2.1). Catalysed by glycine hydroxymethyltransferase: SHMT1 (107320580), SHMT2 (107325837).
Step 7: L-Serine + Glyoxylate <=> Hydroxypyruvate + Glycine (R00588, EC 2.6.1.45). Catalysed by alanine-glyoxylate transaminase / serine-glyoxylate transaminase / serine-pyruvate transaminase: AGXT.
Step 8: Hydroxypyruvate => D-Glycerate. D-Glycerate + NAD+ <=> Hydroxypyruvate + NADH + H+ (R01388, EC 1.1.1.81). Catalysed by glyoxylate/hydroxypyruvate reductase: GRHPR (107306744). Alternatively: D-Glycerate + NADP+ <=> Hydroxypyruvate + NADPH + H+ (R01392, EC 1.1.1.79, 1.1.1.81). Catalysed by glyoxylate/hydroxypyruvate reductase: GRHPR.
Step 9: D-Glycerate => 3-Phospho-D-glycerate. Reaction R01514. No gene is listed for this step.
Step 10: From the product of step 7: Glycine => Ammonia. Glycine + Tetrahydrofolate + NAD+ <=> 5,10-Methylenetetrahydrofolate + Ammonia + CO2 + NADH + H+ (R01221, EC 1.4.1.27). Catalysed by glycine cleavage system P protein (glycine dehydrogenase): GLDC (107306112); dihydrolipoyl dehydrogenase: DLD (107307966); glycine cleavage system T protein (aminomethyltransferase): AMT (107319594); glycine cleavage system H protein: GCSH (107319384).

Glyoxylate cycle (module M00012, partly present):
Step 1: Acetyl-CoA + Oxaloacetate <=> Citrate. Citrate + CoA <=> Acetyl-CoA + H2O + Oxaloacetate (R00351, EC 2.3.3.1). Catalysed by citrate synthase: CS (107325848).
Step 2: Citrate <=> cis-Aconitate. Citrate <=> cis-Aconitate + H2O (R01325, EC 4.2.1.3). Catalysed by aconitate hydratase: ACO2 (107313127), ACO1 (107306675).
Step 3: cis-Aconitate <=> Isocitrate. Isocitrate <=> cis-Aconitate + H2O (R01900, EC 4.2.1.3). Catalysed by aconitate hydratase: ACO2, ACO1.
Step 4: Isocitrate => Glyoxylate. Reaction R00479. No gene is listed for this step.
Step 5: Acetyl-CoA + Glyoxylate => (S)-Malate. Reaction R00472 or R00473 then R10612. No gene is listed for this step.
Step 6: (S)-Malate <=> Oxaloacetate. (S)-Malate + NAD+ <=> Oxaloacetate + NADH + H+ (R00342, EC 1.1.1.37). Catalysed by malate dehydrogenase: MDH1 (107310702); malate dehydrogenase: MDH2 (107322573).

Further reactions:
Acetyl-CoA => Acetoacetyl-CoA. 2 Acetyl-CoA <=> CoA + Acetoacetyl-CoA (R00238, EC 2.3.1.9). Catalysed by acetyl-CoA C-acetyltransferase: ACAT1 (107308371), ACAT2 (107311511).
(2S)-Ethylmalonyl-CoA <=> (2R)-Ethylmalonyl-CoA (R09979, EC 5.1.99.1). Catalysed by methylmalonyl-CoA/ethylmalonyl-CoA epimerase: MCEE.
Glycolate <=> Glyoxylate. Glycolate + NADP+ <=> Glyoxylate + NADPH + H+ (R00465, EC 1.1.1.79). Catalysed by glyoxylate/hydroxypyruvate reductase: GRHPR.
L-Glutamate => L-Glutamine. ATP + L-Glutamate + Ammonia <=> ADP + Orthophosphate + L-Glutamine (R00253, EC 6.3.1.2). Catalysed by glutamine synthetase: GLUL (107317270), 107321620.
Hydroxypyruvate <=> 2-Hydroxy-3-oxopropanoate (R01394, EC 5.3.1.22). Catalysed by hydroxypyruvate isomerase: HYI (107317408).
D-Glycerate => 2-Phospho-D-glycerate. D-Glycerate + ATP <=> 2-Phospho-D-glycerate + ADP (R08572, EC 2.7.1.165). Catalysed by glycerate 2-kinase: GLYCTK (107319620).
Acetate => Acetyl-CoA. ATP + Acetate + CoA <=> AMP + Diphosphate + Acetyl-CoA (R00235, EC 6.2.1.1). Catalysed by acetyl-CoA synthetase: ACSS2 (107322850), ACSS1 (107310958), 107315148.
4-Hydroxy-2-oxoglutarate <=> Pyruvate + Glyoxylate (R00470, EC 4.1.3.16). Catalysed by 4-hydroxy-2-oxoglutarate aldolase: HOGA1 (107316003).
N-Formylderivatives => Formate. L-Formylkynurenine + H2O <=> Formate + L-Kynurenine (R01959, EC 3.5.1.9). Catalysed by arylformamidase: AFMID (107322134).

Modules complete in this genome:
Propanoyl-CoA metabolism, propanoyl-CoA => succinyl-CoA (M00741)
Glycine cleavage system (M00621)
